# O-Antigen nucleotide sugar biosynthesis - Parascardovia denticolens
KEGG pathway pdo00541
Organism: Parascardovia denticolens (Prokaryotes > Bacteria > Actinomycetota > Parascardovia)
Derived from the reference map by orthology, which does not show that the pathway is active here.
Class: Metabolism > Glycan biosynthesis and metabolism

Reactions:
- dTDP-glucose => dTDP-4-oxo-6-deoxy-D-glucose. dTDP-glucose <=> dTDP-4-oxo-6-deoxy-D-glucose + H2O (R06513, EC 4.2.1.46). Catalysed by dTDP-glucose 4,6-dehydratase: PSDT_0241.
- D-Mannose 1-phosphate <=> GDP-mannose. GTP + D-Mannose 1-phosphate <=> Diphosphate + GDP-mannose (R00885, EC 2.7.7.13). Catalysed by mannose-1-phosphate guanylyltransferase: PSDT_0221.
- D-Glucose 1-phosphate <=> UDP-glucose. UTP + D-Glucose 1-phosphate <=> Diphosphate + UDP-glucose (R00289, EC 2.7.7.9). Catalysed by UTP--glucose-1-phosphate uridylyltransferase: PSDT_0796.
- N-Acetyl-alpha-D-glucosamine 1-phosphate => UDP-N-acetyl-alpha-D-glucosamine. UTP + N-Acetyl-alpha-D-glucosamine 1-phosphate <=> Diphosphate + UDP-N-acetyl-alpha-D-glucosamine (R00416, EC 2.7.7.23). Catalysed by bifunctional UDP-N-acetylglucosamine pyrophosphorylase / glucosamine-1-phosphate N-acetyltransferase: PSDT_0527.
